Histidine metabolism - Lacimicrobium alkaliphilum
KEGG pathway lal00340
Organism: Lacimicrobium alkaliphilum (Prokaryotes > Bacteria > other Gammaproteobacteria > Lacimicrobium)
The steps and any description are KEGG's general ones. This genome's genes are matched to them by orthology.
Class: Metabolism > Amino acid metabolism

Histidine biosynthesis, PRPP => histidine (module M00026, complete in this genome):
1) 5-Phospho-alpha-D-ribose 1-diphosphate <=> 1-(5-Phospho-D-ribosyl)-ATP. 1-(5-Phospho-D-ribosyl)-ATP + Diphosphate <=> ATP + 5-Phospho-alpha-D-ribose 1-diphosphate (R01071, EC 2.4.2.17). Catalysed by ATP phosphoribosyltransferase: hisG (AT746_12360).
2) 1-(5-Phospho-D-ribosyl)-ATP => Phosphoribosyl-AMP. 1-(5-Phospho-D-ribosyl)-ATP + H2O <=> Phosphoribosyl-AMP + Diphosphate (R04035, EC 3.6.1.31). Catalysed by phosphoribosyl-AMP cyclohydrolase / phosphoribosyl-ATP pyrophosphohydrolase: AT746_12395.
3) Phosphoribosyl-AMP => 5-(5-Phospho-D-ribosylaminoformimino)-1-(5-phosphoribosyl)-imidazole-4-carboxamide. Phosphoribosyl-AMP + H2O <=> 5-(5-Phospho-D-ribosylaminoformimino)-1-(5-phosphoribosyl)-imidazole-4-carboxamide (R04037, EC 3.5.4.19). Catalysed by phosphoribosyl-AMP cyclohydrolase / phosphoribosyl-ATP pyrophosphohydrolase: AT746_12395.
4) 5-(5-Phospho-D-ribosylaminoformimino)-1-(5-phosphoribosyl)-imidazole-4-carboxamide <=> N-(5'-Phospho-D-1'-ribulosylformimino)-5-amino-1-(5''-phospho-D-ribosyl)-4-imidazolecarboxamide (R04640, EC 5.3.1.16). Catalysed by phosphoribosylformimino-5-aminoimidazole carboxamide ribotide isomerase: AT746_12385.
5) N-(5'-Phospho-D-1'-ribulosylformimino)-5-amino-1-(5''-phospho-D-ribosyl)-4-imidazolecarboxamide => D-erythro-1-(Imidazol-4-yl)glycerol 3-phosphate. N-(5'-Phospho-D-1'-ribulosylformimino)-5-amino-1-(5''-phospho-D-ribosyl)-4-imidazolecarboxamide + L-Glutamine <=> D-erythro-1-(Imidazol-4-yl)glycerol 3-phosphate + 1-(5'-Phosphoribosyl)-5-amino-4-imidazolecarboxamide + L-Glutamate (R04558, EC 4.3.2.10). Catalysed by imidazole glycerol-phosphate synthase subunit HisF: AT746_12390; imidazole glycerol-phosphate synthase subunit HisH: AT746_12380.
6) D-erythro-1-(Imidazol-4-yl)glycerol 3-phosphate => 3-(Imidazol-4-yl)-2-oxopropyl phosphate. D-erythro-1-(Imidazol-4-yl)glycerol 3-phosphate <=> 3-(Imidazol-4-yl)-2-oxopropyl phosphate + H2O (R03457, EC 4.2.1.19). Catalysed by imidazoleglycerol-phosphate dehydratase / histidinol-phosphatase: AT746_12375.
7) 3-(Imidazol-4-yl)-2-oxopropyl phosphate <=> L-Histidinol phosphate. L-Histidinol phosphate + 2-Oxoglutarate <=> 3-(Imidazol-4-yl)-2-oxopropyl phosphate + L-Glutamate (R03243, EC 2.6.1.9). Catalysed by histidinol-phosphate aminotransferase: AT746_12370.
8) L-Histidinol phosphate => L-Histidinol. L-Histidinol phosphate + H2O <=> L-Histidinol + Orthophosphate (R03013, EC 3.1.3.15). Catalysed by imidazoleglycerol-phosphate dehydratase / histidinol-phosphatase: AT746_12375.
9) L-Histidinol => L-Histidinal. L-Histidinol + NAD+ <=> L-Histidinal + NADH + H+ (R03012, EC 1.1.1.23). Catalysed by histidinol dehydrogenase: hisD (AT746_12365).
10) L-Histidinal => L-Histidine. L-Histidinal + H2O + NAD+ <=> L-Histidine + NADH + H+ (R01163, EC 1.1.1.23). Catalysed by histidinol dehydrogenase: hisD.

Histidine degradation, histidine => N-formiminoglutamate => glutamate (module M00045, complete in this genome):
1) L-Histidine => Urocanate. L-Histidine <=> Urocanate + Ammonia (R01168, EC 4.3.1.3). Catalysed by histidine ammonia-lyase: AT746_00530.
2) Urocanate => 4-Imidazolone-5-propanoate. 4-Imidazolone-5-propanoate <=> Urocanate + H2O (R02914, EC 4.2.1.49). Catalysed by urocanate hydratase: AT746_00525.
3) 4-Imidazolone-5-propanoate => N-Formimino-L-glutamate. 4-Imidazolone-5-propanoate + H2O <=> N-Formimino-L-glutamate (R02288, EC 3.5.2.7). Catalysed by imidazolonepropionase: AT746_00510.
4) N-Formimino-L-glutamate => N-Formyl-L-glutamate. Reaction R02286. No gene is listed for this step.
5) N-Formyl-L-glutamate => L-Glutamate. Reaction R00525. No gene is listed for this step.
  Alternative to steps 4-5: N-Formimino-L-glutamate => L-Glutamate. N-Formimino-L-glutamate + H2O <=> L-Glutamate + Formamide (R02285, EC 3.5.3.8). Catalysed by formiminoglutamase: AT746_00630.

Further reactions:
  Imidazole-4-acetaldehyde => Imidazole-4-acetate. Imidazole-4-acetaldehyde + NAD+ + H2O <=> Imidazole-4-acetate + NADH + H+ (R04065, EC 1.2.1.3). Catalysed by aldehyde dehydrogenase (NAD+): AT746_17175.

Modules complete in this genome:
  Histidine biosynthesis, PRPP => histidine (M00026)
  Histidine degradation, histidine => N-formiminoglutamate => glutamate (M00045)
